Cysteine Metabolism in Caldimicrobium thiodismutans TF1
Subsystem of EMBL GEMs Caldimicrobium thiodismutans TF1, a genome-scale metabolic model of Caldimicrobium thiodismutans TF1. It holds 11 reactions and 12 genes.
The model file names no subsystems; reactions are grouped by the subsystem or pathway that their identifiers have in BiGG, VMH, KEGG or MetaCyc, so a group may be only a fragment of its pathway.

1. Alanyl aminopeptidase (cys-gly) (AMPTASECG), EC 3.4.13.18
   Cys-Gly + H2O -> L-Cysteine + Glycine  (cytosol)
   Genes: THC_RS07640 or THC_RS07850

2. Cysteine synthase  Thiosulfate (AHSERL4), EC 2.5.1.47, 2.5.1.49, 4.2.99.8
   O-Acetyl-L-serine + Reduced thioredoxin + Thiosulfate <-> Acetate + L-Cysteine + H+ + Sulfite + Oxidized thioredoxin  (cytosol)

3. Cysteine desulfurase (CYSDSF)
   L-Cysteine -> L-Alanine + Sulfur  (cytosol)
   Genes: THC_RS05810

4. Cysteine transaminase (CYSTA), EC 2.6.1.3
   2-Oxoglutarate + L-Cysteine <-> L-Glutamate + Mercaptopyruvate  (cytosol)
   Genes: THC_RS04940

5. Sulfate adenyltransferase (SADT2), EC 2.7.7.4
   ATP + GTP + H2O + Sulfate -> Adenosine 5'-phosphosulfate + GDP + Phosphate + Diphosphate  (cytosol)
   Genes: tuf

6. Adenylyl-sulfate kinase (ADSK), EC 2.7.1.25
   Adenosine 5'-phosphosulfate + ATP -> ADP + H+ + 3'-Phosphoadenylyl sulfate  (cytosol)
   Genes: THC_RS02030 or cysC

7. Phosphoadenylyl-sulfate reductase (thioredoxin) (PAPSR), EC 1.8.4.8
   3'-Phosphoadenylyl sulfate + Reduced thioredoxin -> 2 H+ + Adenosine 3',5'-bisphosphate + Sulfite + Oxidized thioredoxin  (cytosol)
   Genes: trxA

8. 3',5'-bisphosphate nucleotidase (BPNT), EC 3.1.3.7
   H2O + Adenosine 3',5'-bisphosphate -> AMP + Phosphate  (cytosol)
   Genes: surE

9. Serine O-acetyltransferase (SERAT), EC 2.3.1.30
   Acetyl-CoA + L-Serine <-> O-Acetyl-L-serine + Coenzyme A  (cytosol)

10. Cysteine synthase (CYSS), EC 2.5.1.65
   O-Acetyl-L-serine + Hydrogen sulfide -> Acetate + L-Cysteine + H+  (cytosol)
   Genes: THC_RS01045 or THC_RS05430

11. O-acetyl-L-serine sulfhydrylase (SLCYSS), EC 2.5.1.47
   O-Acetyl-L-serine + Thiosulfate -> Acetate + S-Sulfo-L-cysteine  (cytosol)
   Genes: THC_RS00965 or THC_RS01045